Cofactor and Prosthetic Group Biosynthesis in Pseudomonas yangmingensis DSM 24213
Subsystem of EMBL GEMs Pseudomonas yangmingensis DSM 24213, a genome-scale metabolic model of Pseudomonas yangmingensis DSM 24213. It holds 125 reactions and 121 genes.
The model file names no subsystems; reactions are grouped by the subsystem or pathway that their identifiers have in BiGG, VMH, KEGG or MetaCyc, so a group may be only a fragment of its pathway.

- 4-amino-4-deoxychorismate → 4-Aminobenzoate + H+ + Pyruvate in the cytosol. 4-aminobenzoate synthase (EC 4.1.3.38), encoded by WP_093474266.1 or WP_093474269.1.
- 4-Aminobenzoate + 6-hydroxymethyl-dihydropterin pyrophosphate → Dihydropteroate + Diphosphate in the cytosol. Dihydropteroate synthase (EC 2.5.1.15), encoded by WP_093478000.1.
- ATP + Dihydropteroate + L-Glutamate → ADP + 7,8-Dihydrofolate + H+ + Phosphate in the cytosol. Dihydrofolate synthase (EC 6.3.2.17), encoded by WP_093476795.1.
- 7,8-Dihydrofolate + H+ + Nicotinamide adenine dinucleotide phosphate - reduced ⇌ Nicotinamide adenine dinucleotide phosphate + 5,6,7,8-Tetrahydrofolate in the cytosol. Dihydrofolate reductase (EC 1.5.1.3), encoded by WP_093471382.1 or WP_093472557.1.
- Glyceraldehyde 3-phosphate + H+ + Pyruvate → CO2 + 1-deoxy-D-xylulose 5-phosphate in the cytosol. 1-deoxy-D-xylulose 5-phosphate synthase (EC 2.2.1.7), encoded by WP_093478191.1.
- 1-deoxy-D-xylulose 5-phosphate + H+ + Nicotinamide adenine dinucleotide phosphate - reduced → 2-C-methyl-D-erythritol 4-phosphate + Nicotinamide adenine dinucleotide phosphate in the cytosol. 1-deoxy-D-xylulose reductoisomerase (EC 1.1.1.267), encoded by WP_093473366.1.
- 2-C-methyl-D-erythritol 4-phosphate + CTP + H+ → 4-(cytidine 5'-diphospho)-2-C-methyl-D-erythritol + Diphosphate in the cytosol. 2-C-methyl-D-erythritol 4-phosphate cytidylyltransferase (EC 2.7.7.60), encoded by WP_093473414.1.
- 4-(cytidine 5'-diphospho)-2-C-methyl-D-erythritol + ATP → 2-phospho-4-(cytidine 5'-diphospho)-2-C-methyl-D-erythritol + ADP + H+ in the cytosol. 4-(cytidine 5'-diphospho)-2-C-methyl-D-erythritol kinase (EC 2.7.1.148), encoded by WP_093472338.1.
- 2-phospho-4-(cytidine 5'-diphospho)-2-C-methyl-D-erythritol → 2-C-methyl-D-erythritol 2,4-cyclodiphosphate + CMP in the cytosol. 2-C-methyl-D-erythritol 2,4-cyclodiphosphate synthase (EC 4.6.1.12), encoded by WP_093476154.1.
- 1-deoxy-D-xylulose 5-phosphate + Nicotinamide adenine dinucleotide + O-Phospho-4-hydroxy-L-threonine → CO2 + H+ + 2 H2O + Nicotinamide adenine dinucleotide - reduced + Pyridoxine 5'-phosphate + Phosphate in the cytosol. Pyridoxine 5'-phosphate synthase, encoded by WP_093471200.1 and WP_093472757.1.
- O2 + Pyridoxine 5'-phosphate → Hydrogen peroxide + Pyridoxal 5'-phosphate in the cytosol. Pyridoxine 5'-phosphate oxidase (EC 1.4.3.5), encoded by WP_093471181.1 or WP_093473200.1.
- D-Alanine + Pyridoxal 5'-phosphate → Pyridoxamine 5'-phosphate + Pyruvate in the cytosol. D-alanine transaminase, encoded by WP_093473436.1.
- H2O + O2 + Pyridoxamine 5'-phosphate → Hydrogen peroxide + Ammonium + Pyridoxal 5'-phosphate in the cytosol. Pyridoxamine 5'-phosphate oxidase (EC 1.4.3.5), encoded by WP_093473200.1.
- L-Alanine + Pyridoxal 5'-phosphate → Pyridoxamine 5'-phosphate + Pyruvate in the cytosol. Alanine transaminase, encoded by WP_093473436.1.
- ATP + L-Cysteine + 1-deoxy-D-xylulose 5-phosphate + L-Tyrosine → 4-Methyl-5-(2-phosphoethyl)-thiazole + L-Alanine + AMP + CO2 + H+ + H2O + Diphosphate + 4-Hydroxy-benzyl alcohol in the cytosol. Thiazole phosphate synthesis, encoded by WP_093473447.1 or WP_093476548.1 or WP_093478336.1.
- 2-Methyl-4-amino-5-hydroxymethylpyrimidine diphosphate + 4-Methyl-5-(2-phosphoethyl)-thiazole + H+ → Diphosphate + Thiamin monophosphate in the cytosol. Thiamine-phosphate diphosphorylase (EC 2.5.1.3), encoded by WP_093477311.1.
- ATP + Thiamin monophosphate → ADP + Thiamine diphosphate in the cytosol. Thiamine-phosphate kinase (EC 2.7.4.16), encoded by WP_093475699.1 or WP_093476548.1.
- H2O + Thiamine diphosphate → H+ + Phosphate + Thiamin monophosphate in the cytosol. Thiamin pyrophosphatase (EC 3.6.1.15), encoded by WP_093474158.1.
- ATP + Dehydroglycine + 1-deoxy-D-xylulose 5-phosphate + H+ + IscS with bound sulfur + Nicotinamide adenine dinucleotide phosphate - reduced → 4-Methyl-5-(2-phosphoethyl)-thiazole + AMP + CO2 + 2 H2O + IscS sulfur acceptor protein + Nicotinamide adenine dinucleotide phosphate + Diphosphate in the cytosol. Thiazole phosphate synthesis, no gene assigned.
- L-Cysteine + IscS sulfur acceptor protein → L-Alanine + IscS with bound sulfur in the cytosol. ISC Cysteine desulfuration, encoded by WP_093474837.1.
- IscS with bound sulfur + MoaD Protein with bound AMP + Nicotinamide adenine dinucleotide - reduced → AMP + IscS sulfur acceptor protein + MoaD Protein with thiocarboxylate + Nicotinamide adenine dinucleotide in the cytosol. MoaD sulfuration (nadh, assumed), encoded by WP_093474837.1 and WP_093478772.1.
- Cyclic pyranopterin monophosphate + Cu2+ + 2 MoaD Protein with thiocarboxylate → 5 H+ + 2 MoaD Protein with carboxylate + Molybdopterin in the cytosol. Molybdopterin synthase, encoded by WP_093478772.1 and WP_093478775.1.
- ATP + H+ + MoaD Protein with carboxylate → MoaD Protein with bound AMP + Diphosphate in the cytosol. Molybdopterin synthase sulfurylase, encoded by WP_093471261.1 or WP_093472324.1.
- ATP + H+ + Molybdopterin → Adenylated molybdopterin + Diphosphate in the cytosol. Molybdopterin adenylyltransferase (EC 2.7.7.75), encoded by WP_093473908.1 or WP_093473996.1.
- Molybdenum cofactor + Adenylated molybdopterin → AMP + Bis-molybdenum cofactor + Cu2+ in the cytosol. Bis-molybdenum cofactor synthase, encoded by WP_093473905.1.
- Bis-molybdenum cofactor + GTP + H+ → Bis-molybdopterin mono-guanine dinucleotide + Diphosphate in the cytosol. Bis-molybdopterin guanine dinucleotide synthase (single GDP), encoded by WP_093473911.1.
- Bis-molybdopterin mono-guanine dinucleotide + GTP + H+ → Bis-molybdopterin guanine dinucleotide + Diphosphate in the cytosol. Bis-molybdopterin guanine dinucleotide synthase, encoded by WP_093473911.1.
- 2 H+ + Molybdate + Adenylated molybdopterin → AMP + Cu2+ + H2O + Molybdenum cofactor in the cytosol. Molybdenum cofactor synthase, encoded by WP_093473905.1.
- 2-Demethylmenaquinol 8 + S-Adenosyl-L-methionine → S-Adenosyl-L-homocysteine + H+ + Menaquinol 8 in the cytosol. S-adenosylmethione:2-demthylmenaquinole methyltransferase (menaquinone 8) (EC 2.1.1.163), encoded by WP_093475606.1.
- 5-amino-1-(5-phospho-D-ribosyl)imidazole + H2O + Nicotinamide adenine dinucleotide → 4-Amino-2-methyl-5-phosphomethylpyrimidine + 2 Formate + 3 H+ + Nicotinamide adenine dinucleotide - reduced in the cytosol. 4-amino-2-methyl-5-phosphomethylpyrimidine synthetase, encoded by WP_093472192.1.
- 4-Amino-2-methyl-5-phosphomethylpyrimidine + ATP → 2-Methyl-4-amino-5-hydroxymethylpyrimidine diphosphate + ADP in the cytosol. Phosphomethylpyrimidine kinase (EC 2.7.4.7), encoded by WP_093477311.1 or WP_093477531.1.
- 2-Methyl-4-amino-5-hydroxymethylpyrimidine diphosphate + H2O → 4-Amino-2-methyl-5-phosphomethylpyrimidine + H+ + Phosphate in the cytosol. 2-Methyl-4-amino-5-hydroxymethylpyrimidine diphosphatase, encoded by WP_093474158.1.
- 5-Amino-6-(5'-phosphoribosylamino)uracil + H+ + Nicotinamide adenine dinucleotide phosphate - reduced → 5-Amino-6-(5'-phosphoribitylamino)uracil + Nicotinamide adenine dinucleotide phosphate in the cytosol. 5-amino-6-(5-phosphoribosylamino)uracil reductase (EC 1.1.1.193), encoded by WP_093476440.1.
- 5-Amino-6-(5'-phosphoribitylamino)uracil + H2O → 4-(1-D-Ribitylamino)-5-aminouracil + Phosphate in the cytosol. Pyrimidine phosphatase (EC 3.1.3.-), encoded by WP_093475378.1.
- 4-(1-D-Ribitylamino)-5-aminouracil + 3,4-dihydroxy-2-butanone 4-phosphate → 6,7-Dimethyl-8-(1-D-ribityl)lumazine + 2 H2O + Phosphate in the cytosol. Riboflavin synthase (EC 2.5.1.78), encoded by WP_093476449.1.
- 2 6,7-Dimethyl-8-(1-D-ribityl)lumazine → 4-(1-D-Ribitylamino)-5-aminouracil + Riboflavin in the cytosol. Riboflavin synthase (EC 2.5.1.9), encoded by WP_093476443.1.
- H+ + Nicotinamide adenine dinucleotide - reduced + Riboflavin → Nicotinamide adenine dinucleotide + Reduced riboflavin in the cytosol. Flavin reductase (NAD) (EC 1.5.1.41), encoded by WP_093472922.1.
- ATP + Riboflavin → ADP + FMN + H+ in the cytosol. Riboflavin kinase (EC 2.7.1.26), encoded by WP_093471273.1.
- ATP + FMN + H+ → Flavin adenine dinucleotide oxidized + Diphosphate in the cytosol. FMN adenylyltransferase (EC 2.7.7.2), encoded by WP_093471273.1.
- FMN + H+ + Nicotinamide adenine dinucleotide - reduced → Reduced FMN + Nicotinamide adenine dinucleotide in the cytosol. FMN reductase (EC 1.5.1.42), encoded by WP_093472922.1 or WP_093474787.1.
- FMN + H+ + Nicotinamide adenine dinucleotide phosphate - reduced → Reduced FMN + Nicotinamide adenine dinucleotide phosphate in the cytosol. FMN reductase (EC 1.5.1.39), encoded by WP_093472922.1.
- L-Aspartate + O2 → H+ + Hydrogen peroxide + Iminoaspartate in the cytosol. L-aspartate oxidase (EC 1.4.3.16), encoded by WP_093471188.1.
- Dihydroxyacetone phosphate + Iminoaspartate → 2 H2O + Phosphate + Quinolinate in the cytosol. Quinolinate synthase (EC 2.5.1.72), encoded by WP_093471728.1.
- 2 H+ + 5-Phospho-alpha-D-ribose 1-diphosphate + Quinolinate → CO2 + Nicotinate D-ribonucleotide + Diphosphate in the cytosol. Nicotinate-nucleotide diphosphorylase (carboxylating) (EC 2.4.2.19), encoded by WP_093473493.1.
- L-Cysteine + Dethiobiotin → L-Alanine + Biotin + 2 H+ in the cytosol. Biotin synthase (ala-L producing), encoded by WP_093473655.1.
- Dethiobiotin + 2 Sulfur ⇌ Biotin + Hydrogen sulfide in the cytosol. Biotin synthase (EC 2.8.1.6), no gene assigned.
- S-Adenosyl-L-methionine + Dethiobiotin + Sulfur → Biotin + 5'-Deoxyadenosine + H+ + L-Methionine in the cytosol. Biotin synthase (EC 2.8.1.6), encoded by WP_093473655.1.
- 5'-Deoxyadenosine + H2O → 5'-deoxyribose + Adenine in the cytosol. 5'-deoxyadenosine nuclosidase, no gene assigned.
- Chorismate → 4-Hydroxybenzoate + Pyruvate in the cytosol. Chorismate pyruvate lyase (EC 4.1.3.40), encoded by WP_093474719.1.
- 4-Hydroxybenzoate + All-trans-Octaprenyl diphosphate → 3-Octaprenyl-4-hydroxybenzoate + Diphosphate in the cytosol. Hydroxybenzoate octaprenyltransferase (EC 2.5.1.39), encoded by WP_093474463.1.
- 3-Octaprenyl-4-hydroxybenzoate + H+ → 2-Octaprenylphenol + CO2 in the cytosol. Octaprenyl-hydroxybenzoate decarboxylase (EC 4.1.1.98), encoded by WP_093472920.1.
- 2-Octaprenylphenol + 0.5 O2 → 2-Octaprenyl-6-hydroxyphenol in the cytosol. 2-Octaprenylphenol hydroxylase, encoded by WP_093475612.1.
- GTP + H2O → Cyclic pyranopterin monophosphate + Diphosphate in the cytosol. Cyclic pyranopterin monophosphate synthase (EC 4.1.99.18), no gene assigned.
- D-Ribulose 5-phosphate → 3,4-dihydroxy-2-butanone 4-phosphate + Formate + H+ in the cytosol. 3,4-Dihydroxy-2-butanone-4-phosphate synthase (EC 4.1.99.12), encoded by WP_093476446.1.
- H+ + 1-hydroxy-2-methyl-2-(E)-butenyl 4-diphosphate + Nicotinamide adenine dinucleotide - reduced → Dimethylallyl diphosphate + H2O + Nicotinamide adenine dinucleotide in the cytosol. 1-hydroxy-2-methyl-2-(E)-butenyl 4-diphosphate reductase (dmpp) (EC 1.17.1.2), encoded by WP_093476017.1.
- Dimethylallyl diphosphate + Isopentenyl diphosphate → Geranyl diphosphate + Diphosphate in the cytosol. Dimethylallyltranstransferase (EC 2.5.1.1), encoded by WP_093478229.1.
- Geranyl diphosphate + Isopentenyl diphosphate → Farnesyl diphosphate + Diphosphate in the cytosol. Geranyltranstransferase (EC 2.5.1.10), encoded by WP_093478229.1.
- Farnesyl diphosphate + 5 Isopentenyl diphosphate → All-trans-Octaprenyl diphosphate + 5 Diphosphate in the cytosol. Octaprenyl pyrophosphate synthase (EC 2.5.1.90), encoded by WP_093472220.1.
- 1,4-Dihydroxy-2-naphthoate + All-trans-Octaprenyl diphosphate → 2-Demethylmenaquinone 8 + CO2 + H+ + Diphosphate in the cytosol. 1,4-dihydroxy-2-naphthoate octaprenyltransferase, no gene assigned.
- 2-Demethylmenaquinone 8 + S-Adenosyl-L-methionine → S-Adenosyl-L-homocysteine + H+ + Menaquinone 8 in the cytosol. S-adenosylmethione:2-demethylmenaquinone methyltransferase, encoded by WP_093474119.1 or WP_093475606.1.
- Farnesyl diphosphate + 8 Isopentenyl diphosphate → 8 Diphosphate + Undecaprenyl diphosphate in the cytosol. Undecaprenyl diphosphate synthase (EC 2.5.1, 2.5.1.31, 2.5.1.), encoded by WP_093473360.1.
- Isopentenyl diphosphate ⇌ Dimethylallyl diphosphate in the cytosol. Isopentenyl-diphosphate D-isomerase (EC 5.3.3.2), encoded by WP_093471475.1.
- D-Erythrose 4-phosphate + H2O + Nicotinamide adenine dinucleotide ⇌ 4-Phospho-D-erythronate + 2 H+ + Nicotinamide adenine dinucleotide - reduced in the cytosol. Erythrose 4-phosphate dehydrogenase (EC 1.2.1.72), encoded by WP_093472682.1 or WP_093474498.1.
- 4-Phospho-D-erythronate + Nicotinamide adenine dinucleotide ⇌ H+ + Nicotinamide adenine dinucleotide - reduced + 2-Oxo-3-hydroxy-4-phosphobutanoate in the cytosol. Erythronate 4-phosphate (4per) dehydrogenase (EC 1.1.1.290), encoded by WP_093472000.1.
- L-Glutamate + 2-Oxo-3-hydroxy-4-phosphobutanoate ⇌ 2-Oxoglutarate + O-Phospho-4-hydroxy-L-threonine in the cytosol. O-Phospho-4-hydroxy-L-threonine:2-oxoglutarate aminotransferase (EC 2.6.1.52), encoded by WP_093476002.1.
- H2O + O-Phospho-4-hydroxy-L-threonine → 4-Hydroxy-L-threonine + Phosphate in the cytosol. 4-Hydroxy-L-threonine synthase (EC 4.2.3.1), encoded by WP_093471145.1.
- 4-Hydroxy-L-threonine + ATP → ADP + H+ + O-Phospho-4-hydroxy-L-threonine in the cytosol. 4-Hydroxy-L-threonine kinase (EC 2.7.1), no gene assigned.
- Flavin adenine dinucleotide oxidized + H+ + Nicotinamide adenine dinucleotide - reduced → Flavin adenine dinucleotide reduced + Nicotinamide adenine dinucleotide in the cytosol. FAD reductase (EC 1.5.1.45), encoded by WP_093472922.1.
- ATP + L-Cysteine + L-Glutamate → ADP + Gamma-L-Glutamyl-L-cysteine + H+ + Phosphate in the cytosol. Gamma-glutamylcysteine synthetase (EC 6.3.2.2), encoded by WP_093475723.1.
- ATP + Gamma-L-Glutamyl-L-cysteine + Glycine → ADP + Reduced glutathione + H+ + Phosphate in the cytosol. Glutathione synthetase (EC 6.3.2.3), encoded by WP_093475756.1.
- Formaldehyde + Reduced glutathione ⇌ Hydroxymethylglutathione in the cytosol. Formaldehyde glutathione ligase (spontaneous) (EC 4.4.1.22), spontaneous (no gene).
- Hydroxymethylglutathione + Nicotinamide adenine dinucleotide ⇌ S-Formylglutathione + H+ + Nicotinamide adenine dinucleotide - reduced in the cytosol. Formaldehyde dehydrogenase (EC 1.1.1, 1.1.1.284), encoded by WP_093477824.1.
- S-Formylglutathione + H2O → Formate + Reduced glutathione + H+ in the cytosol. S-Formylglutathione hydralase (EC 3.1.2.12), encoded by WP_093477827.1.
- Oxidized glutathione + H+ + Nicotinamide adenine dinucleotide phosphate - reduced ⇌ 2 Reduced glutathione + Nicotinamide adenine dinucleotide phosphate in the cytosol. Glutathione oxidoreductase (EC 1.8.1.7), encoded by WP_093474221.1.
- Reduced glutathione + H2O → Cys-Gly + L-Glutamate in the periplasm. Glutathione hydralase (periplasmic) (EC 3.4.19, 3.4.19.13), encoded by WP_093478441.1.
- GTP + H2O → 2-Amino-4-hydroxy-6-(erythro-1,2,3-trihydroxypropyl)dihydropteridine triphosphate + Formate + H+ in the cytosol. GTP cyclohydrolase I (EC 3.5.4.16), encoded by WP_093471384.1.
- 2-Amino-4-hydroxy-6-(erythro-1,2,3-trihydroxypropyl)dihydropteridine triphosphate + H2O → Dihydroneopterin monophosphate + H+ + Diphosphate in the cytosol. Dihydroneopterin triphosphate pyrophosphatase (EC 3.6.1.67), encoded by WP_093472569.1 or WP_093475167.1 or WP_093475948.1 or WP_093478200.1 or WP_093478888.1.
- Dihydroneopterin monophosphate + H2O → Dihydroneopterin + Phosphate in the cytosol. Dihydroneopterin monophosphate dephosphorylase (EC 3.6.1.-), encoded by WP_093472569.1 or WP_093475948.1 or WP_093478200.1 or WP_093478888.1.
- Dihydroneopterin ⇌ 6-hydroxymethyl dihydropterin + Glycolaldehyde in the cytosol. Dihydroneopterin aldolase reversible (EC 4.1.2.25), no gene assigned.
- 6-hydroxymethyl dihydropterin + ATP → 6-hydroxymethyl-dihydropterin pyrophosphate + AMP + H+ in the cytosol. 6-hydroxymethyl-dihydropterin pyrophosphokinase (EC 2.7.6.3), encoded by WP_093477931.1.
- ATP + GTP → AMP + Guanosine 3'-diphosphate 5'-triphosphate + H+ in the cytosol. GTP diphosphokinase (EC 2.7.6.5), encoded by WP_093471205.1.
- Guanosine 3'-diphosphate 5'-triphosphate + H2O → H+ + Phosphate + Guanosine 3',5'-bis(diphosphate) in the cytosol. Guanosine-5'-triphosphate,3'-diphosphate diphosphatase (EC 3.6.1.40), encoded by WP_093472913.1.
- H2O + Guanosine 3',5'-bis(diphosphate) → GDP + Diphosphate in the cytosol. Guanosine-3',5'-bis(diphosphate) 3'-diphosphatase (EC 3.1.7.2), encoded by WP_093474442.1.
- 4-Amino-5-hydroxymethyl-2-methylpyrimidine + ATP → 4-Amino-2-methyl-5-phosphomethylpyrimidine + ADP + H+ in the cytosol. Hydroxymethylpyrimidine kinase (ATP) (EC 2.7.1.49), encoded by WP_093474793.1 or WP_093477311.1 or WP_093477531.1.
- H+ + 1-hydroxy-2-methyl-2-(E)-butenyl 4-diphosphate + Nicotinamide adenine dinucleotide - reduced → H2O + Isopentenyl diphosphate + Nicotinamide adenine dinucleotide in the cytosol. 1-hydroxy-2-methyl-2-(E)-butenyl 4-diphosphate reductase (ipdp) (EC 1.17.1.2), encoded by WP_093471285.1 or WP_093476017.1.
- H+ + Octanoyl-ACP (n-C8:0ACP) → Acyl carrier protein + Octanoate (protein bound) in the cytosol. Lipoyl(octanoyl) transferase, encoded by WP_093473601.1.
- [4Fe-4S] iron-sulfur cluster + 2 S-Adenosyl-L-methionine + H+ + Nicotinamide adenine dinucleotide + Octanoate (protein bound) → [2Fe-2S] iron-sulfur cluster + 2 5'-Deoxyadenosine + 2 Fe2+ + Lipoate (protein bound) + 2 L-Methionine + Nicotinamide adenine dinucleotide - reduced in the cytosol. Lipoate synthase, encoded by WP_093473604.1.
- [2Fe-2S] iron-sulfur cluster + S-Adenosyl-L-methionine + Dethiobiotin → [2Fe-1S] desulfurated iron-sulfur cluster + Biotin + 5'-Deoxyadenosine + H+ + L-Methionine in the cytosol. Biotin synthase, encoded by WP_093473655.1.
- [2Fe-1S] desulfurated iron-sulfur cluster + ATP + H2O + SufBCD scaffold complex + SufSE with bound sulfur → ADP + 5 H+ + Phosphate + SufBCD with bound [2Fe-2S] cluster + SufSE sulfur acceptor complex in the cytosol. SUF [2Fe-2S] regeneration, encoded by WP_093474082.1 and WP_093474085.1 and WP_093474088.1 and WP_093474097.1 and WP_093474278.1.
- ATP + Flavin adenine dinucleotide reduced + 2 Fe2+ + H2O + SufBCD with bound [2Fe-2S] cluster + 2 SufSE with bound sulfur → ADP + Flavin adenine dinucleotide oxidized + 7 H+ + Phosphate + SufBCD with two bound [2Fe-2S] clusters + 2 SufSE sulfur acceptor complex in the cytosol. SUF [2Fe-2S] Synthesis II, no gene assigned.
- Flavin adenine dinucleotide reduced + 2 H+ + SufBCD with two bound [2Fe-2S] clusters → Flavin adenine dinucleotide oxidized + SufBCD with bound [4Fe-4S] cluster in the cytosol. SUF [4Fe-4S] Reduction, encoded by WP_093474082.1 and WP_093474085.1 and WP_093474088.1.
- 4 H+ + SufBCD with bound [4Fe-4S] cluster → [4Fe-4S] iron-sulfur cluster + SufBCD scaffold complex in the cytosol. SUF [4Fe-4S] Transfer, encoded by WP_093474082.1 and WP_093474085.1 and WP_093474088.1 and WP_093474091.1.
- 2 [4Fe-4S] iron-sulfur cluster + 2 H+ + Hydrogen peroxide → 2 [3Fe-4S] damaged iron-sulfur cluster + 2 Fe3+ + 2 H2O in the cytosol. Iron-sulfur cluster damage (peroxide, spontaneous), spontaneous (no gene).
- [3Fe-4S] damaged iron-sulfur cluster + Fe2+ → [4Fe-4S] iron-sulfur cluster in the cytosol. Iron-sulfur cluster repair, encoded by WP_093473564.1.
- Flavin adenine dinucleotide reduced + 2 Fe3+ → Flavin adenine dinucleotide oxidized + 2 Fe2+ + 2 H+ in the cytosol. Fe(III) reduction, encoded by WP_093472922.1.
- Fe2+ + Protoporphyrin → 2 H+ + Protoheme in the cytosol. Ferrochelatase (EC 4.99.1.1), encoded by WP_093472291.1.
- Fe2+ + Sirohydrochlorin → 3 H+ + Siroheme in the cytosol. Sirohydrochlorin ferrochelatase (EC 4.99.1.4), encoded by WP_093475455.1 or WP_093477584.1.
- L-Cysteine + SufSE sulfur acceptor complex → L-Alanine + SufSE with bound sulfur in the cytosol. SUF Cysteine desulfuration, encoded by WP_093474097.1 and WP_093474278.1.
- 4 H+ + SufBCD with bound [2Fe-2S] cluster → [2Fe-2S] iron-sulfur cluster + SufBCD scaffold complex in the cytosol. SUF [2Fe-2S] Transfer, encoded by WP_093474082.1 and WP_093474085.1 and WP_093474088.1 and WP_093474091.1.
- 3-Methyl-2-oxobutanoate + H2O + 5,10-Methylenetetrahydrofolate → 2-Dehydropantoate + 5,6,7,8-Tetrahydrofolate in the cytosol. 3-methyl-2-oxobutanoate hydroxymethyltransferase (EC 2.1.2.11), encoded by WP_093477928.1.
- 2-Dehydropantoate + H+ + Nicotinamide adenine dinucleotide phosphate - reduced → Nicotinamide adenine dinucleotide phosphate + (R)-Pantoate in the cytosol. 2-dehydropantoate 2-reductase (EC 1.1.1.169), encoded by WP_093473507.1.
- Beta-Alanine + ATP + (R)-Pantoate → AMP + H+ + (R)-Pantothenate + Diphosphate in the cytosol. Pantothenate synthase (EC 6.3.2.1), encoded by WP_093477925.1.
- ATP + (R)-Pantothenate → D-4'-Phosphopantothenate + ADP + H+ in the cytosol. Pantothenate kinase (EC 2.7.1.33), encoded by WP_093478021.1.
- H2O + Nicotinamide adenine dinucleotide → AMP + 2 H+ + NMN in the cytosol. NAD diphosphatase (EC 3.6.1.9), encoded by WP_093471624.1 or WP_093475355.1.
- ATP + H+ + NMN → Nicotinamide adenine dinucleotide + Diphosphate in the cytosol. Nicotinamide-nucleotide adenylyltransferase (EC 2.7.7.18), no gene assigned.
- ATP + Nicotinamide adenine dinucleotide → ADP + H+ + Nicotinamide adenine dinucleotide phosphate in the cytosol. NAD kinase (EC 2.7.1.23), encoded by WP_093473631.1.
- ATP + Deamino-NAD+ + Ammonium → AMP + H+ + Nicotinamide adenine dinucleotide + Diphosphate in the cytosol. NAD synthase (nh3) (EC 6.3.1.5), encoded by WP_093473453.1.
- O-Succinylbenzoyl-CoA → Coenzyme A + 1,4-Dihydroxy-2-naphthoate in the cytosol. Naphthoate synthase (EC 4.1.3.36), encoded by WP_093474251.1.
- N-((R)-4-Phosphopantothenoyl)-L-cysteine + H+ → CO2 + Pantetheine 4'-phosphate in the cytosol. Phosphopantothenoylcysteine decarboxylase (EC 4.1.1.36), encoded by WP_093474344.1.
- ATP + H+ + Pantetheine 4'-phosphate → Dephospho-CoA + Diphosphate in the cytosol. Pantetheine-phosphate adenylyltransferase (EC 2.7.7.3), encoded by WP_093478377.1.
- ATP + Dephospho-CoA → ADP + Coenzyme A + H+ in the cytosol. Dephospho-CoA kinase (EC 2.7.1.24), encoded by WP_093475169.1.
- ATP + N Ribosylnicotinamide C11H15N2O5 → ADP + H+ + NMN in the cytosol. Ribosylnicotinamide kinase (EC 2.7.1.22), no gene assigned.
- S-Adenosyl-L-methionine + Nicotinamide adenine dinucleotide phosphate - reduced + L-Tyrosine → P-Cresol + 5'-Deoxyadenosine + Dehydroglycine + H+ + L-Methionine + Nicotinamide adenine dinucleotide phosphate in the cytosol. Tyrosine lyase (EC 4.1.99.19), encoded by WP_093478333.1.
- Coproporphyrinogen III + 2 H+ + O2 → 2 CO2 + 2 H2O + Protoporphyrinogen IX in the cytosol. Coproporphyrinogen oxidase (O2 required) (EC 1.3.3.3), encoded by WP_093474746.1 or WP_093476031.1.
- 1.5 O2 + Protoporphyrinogen IX → 3 H2O + Protoporphyrin in the cytosol. Protoporphyrinogen oxidase (aerobic) (EC 1.3.3.4), encoded by WP_093472327.1 or WP_093478258.1.
- 2 S-Adenosyl-L-methionine + Coproporphyrinogen III → 2 CO2 + 2 5'-Deoxyadenosine + 2 L-Methionine + Protoporphyrinogen IX in the cytosol. Oxygen Independent coproporphyrinogen-III oxidase (EC 1.3.99.22), encoded by WP_093473568.1 or WP_093475806.1.
- L-Glutamate 1-semialdehyde ⇌ 5-Amino-4-oxopentanoate in the cytosol. Glutamate-1-semialdehyde aminotransferase (EC 5.4.3.8), encoded by WP_093477313.1.
- 2 5-Amino-4-oxopentanoate → H+ + 2 H2O + Porphobilinogen in the cytosol. Porphobilinogen synthase (EC 4.2.1.24), encoded by WP_093472909.1.
- H2O + 4 Porphobilinogen → Hydroxymethylbilane + 4 Ammonium in the cytosol. Hydroxymethylbilane synthase (EC 4.3.1.8), encoded by WP_093472930.1.
- Hydroxymethylbilane → H2O + Uroporphyrinogen III in the cytosol. Uroporphyrinogen-III synthase (EC 4.2.1.75), encoded by WP_093471150.1 or WP_093472928.1.
- 2 S-Adenosyl-L-methionine + Uroporphyrinogen III → 2 S-Adenosyl-L-homocysteine + Dihydrosirohydrochlorin + H+ in the cytosol. Uroporphyrinogen methyltransferase (EC 2.1.1.107), encoded by WP_093471150.1 or WP_093472926.1 or WP_093475455.1 or WP_093477482.1 or WP_093477584.1.
- Dihydrosirohydrochlorin + Nicotinamide adenine dinucleotide → H+ + Nicotinamide adenine dinucleotide - reduced + Sirohydrochlorin in the cytosol. Sirohydrochlorin dehydrogenase (NAD) (EC 1.3.1.76), encoded by WP_093475455.1 or WP_093477584.1.
- 4 H+ + Uroporphyrinogen III → 4 CO2 + Coproporphyrinogen III in the cytosol. Uroporphyrinogen decarboxylase (uroporphyrinogen III) (EC 4.1.1.37), encoded by WP_093472818.1.
- L-Glutamyl-tRNA(Glu) + H+ + Nicotinamide adenine dinucleotide phosphate - reduced → L-Glutamate 1-semialdehyde + Nicotinamide adenine dinucleotide phosphate + TRNA (Glu) in the cytosol. Glutamyl-tRNA reductase (EC 1.2.1.70), encoded by WP_093472331.1.
- ATP + L-Glutamate + TRNA (Glu) → AMP + L-Glutamyl-tRNA(Glu) + Diphosphate in the cytosol. Glutamyl-tRNA synthetase (EC 6.1.1.24), encoded by WP_093471813.1 or WP_093477947.1.

Genes: WP_093474158.1, WP_093471145.1, WP_093474266.1, WP_093474269.1, WP_093473436.1, WP_093475606.1, WP_093474119.1, WP_093472192.1, WP_093476440.1, WP_093471188.1, WP_093473905.1, WP_093473911.1, WP_093473655.1, WP_093472338.1, WP_093474719.1, WP_093474746.1, WP_093476031.1, WP_093473568.1, WP_093475806.1, WP_093476446.1, WP_093471382.1, WP_093472557.1, WP_093476795.1, WP_093478000.1, WP_093478229.1, WP_093476017.1, WP_093472569.1, WP_093475948.1, WP_093478200.1, WP_093478888.1, WP_093475167.1, WP_093475169.1, WP_093473507.1, WP_093473366.1, WP_093478191.1, WP_093472682.1, WP_093474498.1, WP_093472922.1, WP_093477824.1, WP_093472291.1, WP_093473564.1, WP_093471273.1, WP_093474787.1, WP_093477313.1, WP_093475723.1, WP_093472331.1, WP_093471813.1, WP_093477947.1, WP_093474221.1, WP_093478441.1, WP_093475756.1, WP_093471384.1, WP_093472913.1, WP_093471205.1, WP_093474463.1, WP_093472930.1, WP_093474793.1, WP_093477311.1, WP_093477531.1, WP_093477931.1, WP_093474837.1, WP_093471475.1, WP_093471285.1, WP_093473601.1, WP_093473604.1, WP_093476154.1, WP_093473414.1, WP_093478772.1, WP_093477928.1, WP_093473908.1, WP_093473996.1, WP_093478775.1, WP_093471261.1, WP_093472324.1, WP_093471624.1, WP_093475355.1, WP_093473631.1, WP_093473453.1, WP_093473493.1, WP_093474251.1, WP_093472220.1, WP_093476002.1, WP_093472920.1, WP_093475612.1, WP_093477925.1, WP_093471181.1, WP_093473200.1, WP_093471200.1, WP_093472757.1, WP_093472000.1, WP_093475378.1, WP_093478021.1, WP_093472909.1, WP_093474344.1, WP_093474442.1, WP_093472327.1, WP_093478258.1, WP_093478377.1, WP_093471728.1, WP_093476449.1, WP_093476443.1, WP_093474082.1, WP_093474085.1, WP_093474088.1, WP_093474097.1, WP_093474278.1, WP_093474091.1, WP_093477827.1, WP_093475455.1, WP_093477584.1, WP_093473447.1, WP_093476548.1, WP_093478336.1, WP_093475699.1, WP_093478333.1, WP_093473360.1, WP_093471150.1, WP_093472926.1, WP_093477482.1, WP_093472928.1, WP_093472818.1